A KEGG organism pathway
Organism: Cellulomonas flavigena (Prokaryotes > Bacteria > Actinomycetota > Cellulomonas)
Projected from a reference pathway through KEGG orthologs, so not all of it need apply to this organism.

## Reaction sequence 1
Step 1: Phosphoenolpyruvate + CO2 => Oxaloacetate. Orthophosphate + Oxaloacetate <=> H2O + Phosphoenolpyruvate + CO2 (R00345, EC 4.1.1.31). Catalysed by phosphoenolpyruvate carboxylase: Cfla_2248.
Step 2: Oxaloacetate => (S)-Malate. (S)-Malate + NAD+ <=> Oxaloacetate + NADH + H+ (R00342, EC 1.1.1.37). Catalysed by malate dehydrogenase: Cfla_2522.

## Reaction sequence 2 (genes listed for only part of it)
Step 1: CO2 + D-Ribulose 1,5-bisphosphate => 3-Phospho-D-glycerate. Reaction R00024. No gene is listed for this step.
Step 2: 3-Phospho-D-glycerate => 3-Phospho-D-glyceroyl phosphate. ATP + 3-Phospho-D-glycerate <=> ADP + 3-Phospho-D-glyceroyl phosphate (R01512, EC 2.7.2.3). Catalysed by phosphoglycerate kinase: Cfla_1942.
Step 3: 3-Phospho-D-glyceroyl phosphate => D-Glyceraldehyde 3-phosphate. D-Glyceraldehyde 3-phosphate + Orthophosphate + NAD+ <=> 3-Phospho-D-glyceroyl phosphate + NADH + H+ (R01061, EC 1.2.1.12). Catalysed by glyceraldehyde 3-phosphate dehydrogenase (phosphorylating): Cfla_1943.
Step 4: D-Glyceraldehyde 3-phosphate <=> Glycerone phosphate (R01015, EC 5.3.1.1). Catalysed by triosephosphate isomerase (TIM): Cfla_1941.
Step 5: D-Glyceraldehyde 3-phosphate + Glycerone phosphate => D-Fructose 1,6-bisphosphate. D-Fructose 1,6-bisphosphate <=> Glycerone phosphate + D-Glyceraldehyde 3-phosphate (R01068, EC 4.1.2.13). Catalysed by fructose-bisphosphate aldolase, class II: Cfla_2968.
Step 6: D-Fructose 1,6-bisphosphate => D-Fructose 6-phosphate. Reaction R00762. No gene is listed for this step.
Step 7: D-Fructose 6-phosphate + D-Glyceraldehyde 3-phosphate <=> D-Erythrose 4-phosphate + D-Xylulose 5-phosphate (R01067, EC 2.2.1.1). Catalysed by transketolase: Cfla_1934.
Step 8: D-Erythrose 4-phosphate + Glycerone phosphate => Sedoheptulose 1,7-bisphosphate. Sedoheptulose 1,7-bisphosphate <=> Glycerone phosphate + D-Erythrose 4-phosphate (R01829, EC 4.1.2.13). Catalysed by fructose-bisphosphate aldolase, class II: Cfla_2968.
Step 9: From the product of step 7: D-Erythrose 4-phosphate + D-Fructose 6-phosphate => Sedoheptulose 7-phosphate + D-Glyceraldehyde 3-phosphate. Sedoheptulose 7-phosphate + D-Glyceraldehyde 3-phosphate <=> D-Erythrose 4-phosphate + D-Fructose 6-phosphate (R08575, EC 2.2.1.2). Catalysed by transaldolase: Cfla_1935, Cfla_3603.
Step 10: From the product of step 8: Sedoheptulose 1,7-bisphosphate => Sedoheptulose 7-phosphate. Reaction R01845. No gene is listed for this step.
Step 11: Sedoheptulose 7-phosphate + D-Glyceraldehyde 3-phosphate <=> D-Ribose 5-phosphate + D-Xylulose 5-phosphate (R01641, EC 2.2.1.1). Catalysed by transketolase: Cfla_1934.
Step 12: D-Ribose 5-phosphate <=> D-Ribulose 5-phosphate (R01056, EC 5.3.1.6). Catalysed by ribose 5-phosphate isomerase B: Cfla_0185, Cfla_1375.
Step 13: From the product of step 11: D-Xylulose 5-phosphate => D-Ribulose 5-phosphate. D-Ribulose 5-phosphate <=> D-Xylulose 5-phosphate (R01529, EC 5.1.3.1). Catalysed by ribulose-phosphate 3-epimerase: Cfla_1857.
Step 14: D-Ribulose 5-phosphate => D-Ribulose 1,5-bisphosphate. Reaction R01523. No gene is listed for this step.

## Further reactions
* Pyruvate => Phosphoenolpyruvate. ATP + Pyruvate + Orthophosphate <=> AMP + Phosphoenolpyruvate + Diphosphate (R00206, EC 2.7.9.1). Catalysed by pyruvate, orthophosphate dikinase: Cfla_2207.

This pathway is Carbon fixation in photosynthetic organisms - Cellulomonas flavigena.
KEGG pathway cfl00710
Class: Metabolism > Energy metabolism

## Modules complete in this genome
* CAM (Crassulacean acid metabolism), dark (M00168)
